Organism: Zea mays Il14H
Source: MaizeGDB_E2P2_Il14H E2P2 pathway table (computationally predicted pathway/genome database)

Reactions in order:
1. H2O + β-D-fructose 2,6-bisphosphate => phosphate + β-D-fructofuranose 6-phosphate (EC 3.1.3.46)
   enzyme: fructose-2,6-bisphosphate 2-phosphatase, encoded by Zm00028ab013850
   follows step 2
2. β-D-fructofuranose 6-phosphate + ATP => H+ + β-D-fructose 2,6-bisphosphate + ADP (EC 2.7.1.105)
   enzyme: 6-phosphofructo-2-kinase, encoded by Zm00028ab013850, Zm00028ab289760

Genes (2): Zm00028ab013850, Zm00028ab289760

This is the pathway fructose 2,6-bisphosphate biosynthesis

Identifier: PWY66-423
Pathway class: Metabolic Regulator Biosynthesis
Evidence in the reference record: computational

Summary (from the reference record of this pathway):
General Background Fructose-2,6-bisphosphate is a potent allosteric regulator with dual simultaneous functions. It is an activator of phosphofructokinase and an inhibitor of fructose-1,6-bisphosphatase, the key rate-limiting enzymes of glycolysis and gluconeogenesis, respectively [PMID 1657152, 8393580, 7574501]. In plants β-D-fructose 2,6-bisphosphate is a key regulator of primary carbohydrate metabolism in photosynthetic tissues [PMID 10899575]. An increased concentration of intracellular β-D-fructose 2,6-bisphosphate increases glycolytic flux, while at low concentrations of the metabolite, there is a net increase in gluconeogenic flux [PMID 12379646]. The metabolic role of β-D-fructose 2,6-bisphosphate has great potential for therapeutic intervention in type II diabetes [PMID 11165514]. About this Pathway Mammals and plants have bifunctional 6-phosphofructo-2-kinase/fructose-2,6-bisphosphatases (PFK/FBPases) that catalyze both the synthesis and degradation of β-D-fructose 2,6-bisphosphate due to two independent catalytic domains in a single polypeptide chain. The kinase domain is localized within the amino-terminal part of the enzyme, and the bisphosphatase domain is in the carboxy-terminal region [PMID 16839880].TIGAR, a novel p53-inducible protein, only catalyzes the dephosphorylation of β-D-fructose 2,6-bisphosphate. In fungi two different enzymes catalyze the two functions. It has been suggested that the primary role of the enzyme is protection against oxidative stress [PMID 16839880]. It increases flux through gluconeogenesis, which increases the isomerization of β-D-fructofuranose 6-phosphate to D-glucopyranose 6-phosphate. The latter metabolite is diverted into the pentose phosphate pathway resulting in the generation of NADPH required for glutathione-peroxide redox reactions and glutathione-glutaredoxin redox reactions and production of glutathione, an important anti-oxidant.
